A KEGG organism pathway
Organism: Xiashengella succiniciproducens (Prokaryotes > Bacteria > Bacteroidota > Xiashengella)
Derived from the reference map by orthology, which does not show that the pathway is active here.

Reaction sequence 1:
1) Chorismate => Anthranilate. Chorismate + Ammonia <=> Anthranilate + Pyruvate + H2O (R00985, EC 4.1.3.27). Catalysed by anthranilate synthase component I: M9189_02565; anthranilate synthase component II: M9189_02560. Alternatively: Chorismate + L-Glutamine <=> Anthranilate + Pyruvate + L-Glutamate (R00986, EC 4.1.3.27). Catalysed by anthranilate synthase component I: M9189_02565; anthranilate synthase component II: M9189_02560.
2) Anthranilate <=> N-(5-Phospho-D-ribosyl)anthranilate. N-(5-Phospho-D-ribosyl)anthranilate + Diphosphate <=> Anthranilate + 5-Phospho-alpha-D-ribose 1-diphosphate (R01073, EC 2.4.2.18). Catalysed by anthranilate phosphoribosyltransferase: trpD (M9189_02555).
3) N-(5-Phospho-D-ribosyl)anthranilate <=> 1-(2-Carboxyphenylamino)-1-deoxy-D-ribulose 5-phosphate (R03509, EC 5.3.1.24). Catalysed by phosphoribosylanthranilate isomerase: M9189_02545.
4) 1-(2-Carboxyphenylamino)-1-deoxy-D-ribulose 5-phosphate <=> Indoleglycerol phosphate. 1-(2-Carboxyphenylamino)-1-deoxy-D-ribulose 5-phosphate <=> Indoleglycerol phosphate + CO2 + H2O (R03508, EC 4.1.1.48). Catalysed by indole-3-glycerol phosphate synthase: trpC (M9189_02550).
5) Indoleglycerol phosphate <=> L-Tryptophan. L-Serine + Indoleglycerol phosphate <=> L-Tryptophan + D-Glyceraldehyde 3-phosphate + H2O (R02722, EC 4.2.1.20). Catalysed by tryptophan synthase alpha chain: trpA (M9189_02535); tryptophan synthase beta chain: trpB (M9189_02540), trpB (M9189_05585).

Reaction sequence 2 (genes listed for only part of it):
1) Phosphoenolpyruvate + D-Erythrose 4-phosphate => 2-Dehydro-3-deoxy-D-arabino-heptonate 7-phosphate. Reaction R01826. No gene is listed for this step.
2) 2-Dehydro-3-deoxy-D-arabino-heptonate 7-phosphate => 3-Dehydroquinate. 2-Dehydro-3-deoxy-D-arabino-heptonate 7-phosphate <=> 3-Dehydroquinate + Orthophosphate (R03083, EC 4.2.3.4). Catalysed by 3-dehydroquinate synthase: M9189_11670.
3) 3-Dehydroquinate <=> 3-Dehydroshikimate. 3-Dehydroquinate <=> 3-Dehydroshikimate + H2O (R03084, EC 4.2.1.10). Catalysed by 3-dehydroquinate dehydratase II: aroQ (M9189_06600).
4) 3-Dehydroshikimate <=> Shikimate. Reaction R02413. No gene is listed for this step.
5) Shikimate => Shikimate 3-phosphate. ATP + Shikimate <=> ADP + Shikimate 3-phosphate (R02412, EC 2.7.1.71). Catalysed by shikimate kinase: M9189_01500.
6) Shikimate 3-phosphate <=> 5-O-(1-Carboxyvinyl)-3-phosphoshikimate. Phosphoenolpyruvate + Shikimate 3-phosphate <=> Orthophosphate + 5-O-(1-Carboxyvinyl)-3-phosphoshikimate (R03460, EC 2.5.1.19). Catalysed by 3-phosphoshikimate 1-carboxyvinyltransferase: aroA (M9189_11665).
7) 5-O-(1-Carboxyvinyl)-3-phosphoshikimate => Chorismate. 5-O-(1-Carboxyvinyl)-3-phosphoshikimate <=> Chorismate + Orthophosphate (R01714, EC 4.2.3.5). Catalysed by chorismate synthase: aroC (M9189_05905).

Reaction sequence 3:
1) Chorismate <=> Prephenate (R01715, EC 5.4.99.5). Catalysed by chorismate mutase: M9189_08335.
2) Prephenate => Phenylpyruvate. Prephenate <=> Phenylpyruvate + H2O + CO2 (R01373, EC 4.2.1.51). Catalysed by prephenate dehydratase: M9189_08345.
3) Phenylpyruvate <=> L-Phenylalanine. L-Phenylalanine + 2-Oxoglutarate <=> Phenylpyruvate + L-Glutamate (R00694, EC 2.6.1.1, 2.6.1.9). Catalysed by aspartate aminotransferase: M9189_02230, M9189_05770; histidinol-phosphate aminotransferase: hisC (M9189_01865).

Further reactions:
3-(4-Hydroxyphenyl)pyruvate <=> L-Tyrosine. L-Tyrosine + 2-Oxoglutarate <=> 3-(4-Hydroxyphenyl)pyruvate + L-Glutamate (R00734, EC 2.6.1.1, 2.6.1.9). Catalysed by aspartate aminotransferase: M9189_02230, M9189_05770; histidinol-phosphate aminotransferase: hisC.
L-Arogenate => L-Phenylalanine. L-Arogenate <=> L-Phenylalanine + H2O + CO2 (R00691, EC 4.2.1.51). Catalysed by prephenate dehydratase: M9189_08345.
Indoleglycerol phosphate <=> Indole. Indoleglycerol phosphate <=> Indole + D-Glyceraldehyde 3-phosphate (R02340, EC 4.2.1.20). Catalysed by tryptophan synthase alpha chain: trpA; tryptophan synthase beta chain: trpB.
Indole => L-Tryptophan. L-Serine + Indole <=> L-Tryptophan + H2O (R00674, EC 4.2.1.20). Catalysed by tryptophan synthase alpha chain: trpA; tryptophan synthase beta chain: trpB.

Name of this pathway: Phenylalanine, tyrosine and tryptophan biosynthesis - Xiashengella succiniciproducens
KEGG pathway alkq00400
Class: Metabolism > Amino acid metabolism

Modules complete in this genome:
Tryptophan biosynthesis, chorismate => tryptophan (M00023)
